Organism: Meira miltonrushii. Proteins placed by automatic annotation (unreviewed entries).

Member: acyl-CoA oxidase (EC 1.3.3.6). Genes: FA14DRAFT_162307 (A0A316V6C0), FA14DRAFT_171229 (A0A316VMQ4)
  a 2,3-saturated acyl-CoA + O2 = a (2E)-enoyl-CoA + H2O2 [RHEA:38959]

Pathway: peroxisomal fatty acid beta-oxidation (lipid metabolism) in Meira miltonrushii.
